Aromatic amino acid biosynthesis in Candidatus Hamiltonella defensa Bemisia tabaci MEAM1

Genome GCF_002285855.1 (Gammaproteobacteria); 9 of 23 orthologous groups present.

- AroG1, 3-deoxy-D-arabino-heptulosonate 7-phosphate (DAHP) synthase (COG0722; EC 2.5.1.54): BA171_RS03985 (WP_095591367.1, 353 aa)
  D-erythrose 4-phosphate + phosphoenolpyruvate + H2O = 7-phospho-2-dehydro-3-deoxy-D-arabino-heptonate + phosphate
- AroB, 3-dehydroquinate synthetase (COG0337; EC 4.2.3.4): BA171_RS03070 (WP_016857132.1, 367 aa)
  7-phospho-2-dehydro-3-deoxy-D-arabino-heptonate = 3-dehydroquinate + phosphate
- AroQ, 3-dehydroquinate dehydratase (COG0757; EC 4.2.1.10): BA171_RS03980 (WP_029589092.1, 160 aa)
  3-dehydroquinate = 3-dehydroshikimate + H2O
- AroE, Shikimate 5-dehydrogenase (COG0169; EC 1.1.1.25): BA171_RS00260 (WP_046493822.1, 271 aa)
  shikimate + NADP(+) = 3-dehydroshikimate + NADPH + H(+)
- AroK, Shikimate kinase (COG0703; EC 2.7.1.71): BA171_RS03075 (WP_046493036.1, 173 aa)
  shikimate + ATP = 3-phosphoshikimate + ADP + H(+)
- AroA, 5-enolpyruvylshikimate-3-phosphate synthase (COG0128; EC 2.5.1.19): BA171_RS07240 (WP_046493656.1, 428 aa)
  3-phosphoshikimate + phosphoenolpyruvate = 5-O-(1-carboxyvinyl)-3-phosphoshikimate + phosphate
- AroC, Chorismate synthase (COG0082; EC 4.2.3.5): BA171_RS05050 (WP_012738170.1, 354 aa)
  5-O-(1-carboxyvinyl)-3-phosphoshikimate = chorismate + phosphate
- PheA, Chorismate mutase (COG1605; EC 5.4.99.5): BA171_RS04095 (WP_016857603.1, 160 aa)
  chorismate = prephenate
- PabA, Anthranilate/para-aminobenzoate synthase component II (glutamine amidotransferase) (COG0512): BA171_RS05620 (WP_016857689.1, 195 aa)
Not found in this genome: AroGA (COG2876), AroG2 (COG3200), AroD (COG0710), AroK2 (COG1685), AroH (COG4401), PheA2 (COG0077), TyrA (COG0287), TrpE (COG0147), TrpD (COG0547), TrpF (COG0135), TrpC (COG0134), TrpA (COG0159), TrpB (COG0133), TrpB2 (COG1350)
